# Ribosome - Citrobacter werkmanii
KEGG pathway cwe03010
Organism: Citrobacter werkmanii (Prokaryotes > Bacteria > Enterobacteria > Citrobacter)
Genes are placed on KEGG's reference pathway by orthology. The organism may not use every step.
Class: Genetic Information Processing > Translation

Genes:
- CO701_14305: 30S ribosomal protein S1 [K02945]
- rpsB (CO701_17585): 30S ribosomal protein S2 [K02967]
- CO701_24100: 30S ribosomal protein S3 [K02982]
- CO701_00010: 30S ribosomal protein S4 [K02986]
- rpsE (CO701_24155): 30S ribosomal protein S5 [K02988]
- CO701_19470: 30S ribosomal protein S6 [K02990]
- CO701_24030: 30S ribosomal protein S7 [K02992]
- CO701_24140: 30S ribosomal protein S8 [K02994]
- CO701_00360: 30S ribosomal protein S9 [K02996]
- CO701_24065: 30S ribosomal protein S10 [K02946]
- CO701_00005: 30S ribosomal protein S11 [K02948]
- CO701_24025: 30S ribosomal protein S12 [K02950]
- CO701_24180: 30S ribosomal protein S13 [K02952]
- CO701_24135: 30S ribosomal protein S14 [K02954]
- CO701_00695: 30S ribosomal protein S15 [K02956]
- CO701_04785: 30S ribosomal protein S16 [K02959]
- rpsQ (CO701_24115): 30S ribosomal protein S17 [K02961]
- rpsR (CO701_19460): 30S ribosomal protein S18 [K02963]
- CO701_24090: 30S ribosomal protein S19 [K02965]
- CO701_18305: 30S ribosomal protein S20 [K02968]
- CO701_01190: 30S ribosomal protein S21 [K02970]
- CO701_20775: 50S ribosomal protein L1 [K02863]
- CO701_24085: 50S ribosomal protein L2 [K02886]
- CO701_24070: 50S ribosomal protein L3 [K02906]
- CO701_24075: 50S ribosomal protein L4 [K02926]
- CO701_24130: 50S ribosomal protein L5 [K02931]
- CO701_24145: 50S ribosomal protein L6 [K02933]
- CO701_20760: 50S ribosomal protein L7/L12 [K02935]
- CO701_19455: 50S ribosomal protein L9 [K02939]
- CO701_20765: 50S ribosomal protein L10 [K02864]
- rplK (CO701_20780): 50S ribosomal protein L11 [K02867]
- CO701_00355: 50S ribosomal protein L13 [K02871]
- CO701_24120: 50S ribosomal protein L14 [K02874]
- CO701_24165: 50S ribosomal protein L15 [K02876]
- CO701_24105: 50S ribosomal protein L16 [K02878]
- rplQ (CO701_00020): 50S ribosomal protein L17 [K02879]
- CO701_24150: 50S ribosomal protein L18 [K02881]
- rplS (CO701_04800): 50S ribosomal protein L19 [K02884]
- CO701_11605: 50S ribosomal protein L20 [K02887]
- rplU (CO701_00575): 50S ribosomal protein L21 [K02888]
- rplV (CO701_24095): 50S ribosomal protein L22 [K02890]
- CO701_24080: 50S ribosomal protein L23 [K02892]
- CO701_24125: 50S ribosomal protein L24 [K02895]
- CO701_06930: 50S ribosomal protein L25 [K02897]
- rpmA (CO701_00580): 50S ribosomal protein L27 [K02899]
- CO701_22640: 50S ribosomal protein L28 [K02902]
- CO701_24110: 50S ribosomal protein L29 [K02904]
- CO701_24160: 50S ribosomal protein L30 [K02907]
- CO701_16425: 50S ribosomal protein L31 [K02909]
- rpmE (CO701_21005): 50S ribosomal protein L31 [K02909]
- CO701_13390: 50S ribosomal protein L32 [K02911]
- rpmG (CO701_22645): 50S ribosomal protein L33 [K02913]
- CO701_22165: 50S ribosomal protein L34 [K02914]
- CO701_11610: 50S ribosomal protein L35 [K02916]
- CO701_16420: 50S ribosomal protein L36 [K02919]
- CO701_24175: 50S ribosomal protein L36 [K02919]
- CO701_19935: 16S ribosomal RNA [K01977]
- CO701_20650: 16S ribosomal RNA [K01977]
- CO701_17425: 16S ribosomal RNA [K01977]
- CO701_00100: 16S ribosomal RNA [K01977]
- CO701_04885: 16S ribosomal RNA [K01977]
- CO701_21515: 16S ribosomal RNA [K01977]
- CO701_20855: 16S ribosomal RNA [K01977]
- CO701_21945: 16S ribosomal RNA [K01977]
- CO701_19930: 23S ribosomal RNA [K01980]
- CO701_00115: 23S ribosomal RNA [K01980]
- CO701_21500: 23S ribosomal RNA [K01980]
- CO701_21935: 23S ribosomal RNA [K01980]
- CO701_20840: 23S ribosomal RNA [K01980]
- CO701_04895: 23S ribosomal RNA [K01980]
- CO701_17415: 23S ribosomal RNA [K01980]
- CO701_20640: 23S ribosomal RNA [K01980]
- rrf (CO701_00120): 5S ribosomal RNA [K01985]
- rrf (CO701_19925): 5S ribosomal RNA [K01985]
- rrf (CO701_04900): 5S ribosomal RNA [K01985]
- rrf (CO701_20835): 5S ribosomal RNA [K01985]
- rrf (CO701_20635): 5S ribosomal RNA [K01985]
- rrf (CO701_17410): 5S ribosomal RNA [K01985]
- rrf (CO701_21495): 5S ribosomal RNA [K01985]
- rrf (CO701_21930): 5S ribosomal RNA [K01985]
- rrf (CO701_00130): 5S ribosomal RNA [K01985]
